Reactions with no subsystem in Spirosoma radiotolerans DG5A
Subsystem of EMBL GEMs Spirosoma radiotolerans DG5A, a genome-scale metabolic model of Spirosoma radiotolerans DG5A. It holds 22 reactions and 16 genes.

1. Alcohol dehydrogenase (propanol) (ALCD3), EC 1.1.1.202
   NAD+ + 1-Propanol <=> H+ + NADH + Propanal  (cytosol)
   Genes: WP_046574671.1

2. Arsenate reductase (thioredoxin) (ASR2), EC 1.20.4.4
   Arsenate + Reduced thioredoxin => Arsenite + H2O + Oxidized thioredoxin  (cytosol)
   Genes: WP_046375458.1

3. CYSS2, EC 2.5.1.47
   O-Acetyl-L-serine + Thiosulfate => Acetate + S-Sulfo-L-cysteine  (cytosol)
   Genes: WP_046577708.1

4. SCYSSL (SCYSSL_1)
   2 Reduced glutathione + S-Sulfo-L-cysteine <=> L-Cysteine + Oxidized glutathione + H+ + Sulfite  (cytosol)

5. Cysteine lyase (nadph) (CYSLY3)
   L-Cysteine + H+ + NADPH => L-Alanine + Hydrogen sulfide + NADP+  (cytosol)
   Genes: WP_046574258.1

6. Biomass reaction (Growth)
   0.000215957 10-Formyltetrahydrofolate + 0.497466 L-Alanine + 0.000215957 S-Adenosyl-L-methionine + 0.286451 L-Arginine + 0.233442 L-Asparagine + 0.233442 L-Aspartate + 52.4155 ATP + 0.00504062 Calcium + 0.00504062 Chloride + 0.000557809 CoA + 9.68419e-05 Co2+ + 0.129292 CTP + 0.000686609 Cu2+ + 0.0886878 L-Cysteine + 0.0253397 DATP + 0.0261638 DCTP + 0.0261638 DGTP + 0.0253397 DTTP + 0.000215957 FAD + 0.00650293 Fe2+ + 0.00756142 Fe3+ + 0.254849 L-Glutamine + 0.254849 L-Glutamate + 0.59329 Glycine + 0.208303 GTP + 47.0666 H2O + 0.0917461 L-Histidine + 0.281354 L-Isoleucine + 0.189029 Potassium + 0.436303 L-Leucine + 0.332324 L-Lysine + 0.148832 L-Methionine + 0.00840103 Magnesium + 0.000215957 5,10-Methylenetetrahydrofolate + 0.000669178 Mn2+ + 9.68419e-05 Menaquinol 8 + 0.00177318 NAD+ + 0.000432883 NADP+ + 0.179414 L-Phenylalanine + 0.214074 L-Proline + 0.000215957 Pyridoxal 5'-phosphate + 0.000215957 Riboflavin + 0.208977 L-Serine + 0.004201 Sulfate + 0.000215957 5,6,7,8-Tetrahydrofolate + 0.000215957 Thiamine diphosphate + 0.245675 L-Threonine + 0.0550478 L-Tryptophan + 0.133541 L-Tyrosine + 0.0968419 Undecaprenyl-diphospho-N-acetylmuramoyl-(N-acetylglucosamine)-L-ala-D-glu-meso-2,6-diaminopimeloyl-D-ala-D-ala + 0.139553 UTP + 0.409798 L-Valine + 0.000330231 Zinc => 52.2462 ADP + 52.2462 H+ + 52.242 Phosphate + 0.749462 Diphosphate  (cytosol)

7. O succinylhomoserine lyase  L cysteine (SHSL1_1)
   L-Cysteine + O-Succinyl-L-homoserine => H+ + Succinate + L Cystathionine  (cytosol)

8. Cystathionine g lyase (CYSTGL_1)
   H2O + L Cystathionine => 2-Oxobutanoate + L-Cysteine + Ammonium  (cytosol)
   Genes: WP_046578509.1

9. Cystathionine b lyase (CYSTL_1)
   H2O + L Cystathionine => L-Homocysteine + Ammonium + Pyruvate  (cytosol)
   Genes: WP_046574380.1

10. Cystathionine b synthase (CYSTS_2)
   L-Homocysteine + L-Serine => H2O + L Cystathionine  (cytosol)

11. Cysteine transaminase irreversible (CYSTAi), EC 2.6.1.3
   L-Glutamate + Mercaptopyruvate => 2-Oxoglutarate + L-Cysteine  (cytosol)
   Genes: WP_046376157.1

12. 3 hydroxyacyl CoA dehydratase  3 hydroxydodecanoyl CoA (ECOAH5_2)
   (S)-3-Hydroxydodecanoyl-CoA <=> H2O + Trans Dodec 2 enoyl CoA  (cytosol)

13. Ferredoxin : nadp reductase (FRNDPR2r_1)
   H+ + NADH + 2 NADP+ + Ferredoxin (reduced form 4:2) => NAD+ + 2 NADPH + Ferredoxin (oxidized form 4:2)  (cytosol)
   Genes: WP_046574023.1

14. 3 hydroxyacyl CoA dehydrogenase  acetoacetyl CoA (HACD1_2)
   Acetoacetyl-CoA + H+ + NADH <=> NAD+ + S 3 Hydroxybutyryl CoA  (cytosol)
   Genes: WP_046577372.1

15. 3 hydroxyacyl CoA dehydratase  3 hydroxybutanoyl CoA (ECOAH1_2)
   S 3 Hydroxybutyryl CoA <=> Crotonoyl-CoA + H2O  (cytosol)

16. IMP cyclohydrolase (ICH), EC 3.5.4.10
   5-Formamido-1-(5-phospho-D-ribosyl)imidazole-4-carboxamide => H2O + IMP  (cytosol)
   Genes: WP_046578560.1

17. 3-ketoacyl-CoA thiolase (KAT2), EC 2.3.1.9
   3-Oxohexanoyl-CoA + CoA => Acetyl-CoA + Butanoyl-CoA  (cytosol)
   Genes: WP_046575058.1

18. Methylmalonate semialdehyde dehydrogenase (MMSAD1_1)
   CoA + NAD+ + 2R 2 Methyl 3 oxopropanoate => CO2 + NADH + Propanoyl-CoA  (cytosol)
   Genes: WP_046574018.1

19. Nicotinate phosphoribosyltransferase (NCTPPRT)
   Nicotinate D-ribonucleotide + Diphosphate <=> H+ + Nicotinate + 5-Phospho-alpha-D-ribose 1-diphosphate  (cytosol)
   Genes: WP_046376195.1

20. Phosphoglycerate kinase (PGK_1)
   3-Phospho-D-glyceroyl phosphate + ADP <=> 3-Phospho-D-glycerate + ATP  (cytosol)
   Genes: WP_046376423.1

21. Phosphoglycerate mutase (PGM_1), EC 5.4.2.12
   3-Phospho-D-glycerate <=> D-Glycerate 2-phosphate  (cytosol)
   Genes: WP_046375137.1

22. Xylose isomerase (XYLI2i), EC 5.3.1.5
   D-Fructose => D-Glucose  (cytosol)
   Genes: WP_046577317.1